Coenzyme A biosynthesis in Amycolatopsis eburnea

Class: Cofactor biosynthesis. Proteins placed by automatic annotation (unreviewed entries).

Sub-pathway: CoA from (R)-pantothenate
Step 1 of 5: pantothenate kinase (EC 2.7.1.33). Genes: coaX (EIY87_14675, A0A427TAZ1), coaA (EIY87_03820, A0A427TK09)
  (R)-pantothenate + ATP = (R)-4'-phosphopantothenate + ADP + H(+) [RHEA:16373]
Step 3 of 5: phosphopantothenoylcysteine decarboxylase (EC 4.1.1.36); phosphopantothenate--cysteine ligase (CTP) (EC 6.3.2.5). Genes: coaBC (EIY87_43875, A0A3R9KEB3)
  N-[(R)-4-phosphopantothenoyl]-L-cysteine + H(+) = (R)-4'-phosphopantetheine + CO2 [RHEA:16793]
  (R)-4'-phosphopantothenate + L-cysteine + CTP = N-[(R)-4-phosphopantothenoyl]-L-cysteine + CMP + diphosphate + H(+) [RHEA:19397]
Step 4 of 5: pantetheine-phosphate adenylyltransferase (EC 2.7.7.3). Genes: coaD (EIY87_04920, A0A3R9EVV8)
  (R)-4'-phosphopantetheine + ATP + H(+) = 3'-dephospho-CoA + diphosphate [RHEA:19801]
Step 5 of 5: dephospho-CoA kinase (EC 2.7.1.24). Genes: coaE (EIY87_24995, A0A3R9EQB9)
  3'-dephospho-CoA + ATP = ADP + CoA + H(+) [RHEA:18245]
